Organism: Corynebacterium lipophiloflavum DSM 44291. Proteins placed by automatic annotation (unreviewed entries).

Other members. Genes: lspA (HMPREF0298_1242, C0XS22)

Pathway: lipoprotein biosynthesis (signal peptide cleavage) (protein modification) in Corynebacterium lipophiloflavum DSM 44291.
